ADP-L-glycero-beta-D-manno-heptose biosynthesis in Vibrio caribbeanicus ATCC BAA-2122

Class: Nucleotide-sugar biosynthesis. Proteins placed by automatic annotation (unreviewed entries).

Sub-pathway: ADP-L-glycero-beta-D-manno-heptose from D-glycero-beta-D-manno-heptose 7-phosphate
Step 3 of 4: D-glycero-beta-D-manno-heptose 1-phosphate adenylyltransferase (EC 2.7.7.70); D-glycero-beta-D-manno-heptose-7-phosphate kinase (EC 2.7.1.167). Genes: hldE (VIBC2010_00465, E3BFQ6)
  D-glycero-beta-D-manno-heptose 1-phosphate + ATP + H(+) = ADP-D-glycero-beta-D-manno-heptose + diphosphate [RHEA:27465]
  D-glycero-beta-D-manno-heptose 7-phosphate + ATP = D-glycero-beta-D-manno-heptose 1,7-bisphosphate + ADP + H(+) [RHEA:27473]
Step 4 of 4: ADP-glyceromanno-heptose 6-epimerase (EC 5.1.3.20). Genes: rfaD (VIBC2010_20215, E3BJ53)
  ADP-D-glycero-beta-D-manno-heptose = ADP-L-glycero-beta-D-manno-heptose [RHEA:17577]
